AMP biosynthesis via salvage pathway in Marinitoga hydrogenitolerans DSM 16785

Class: Purine metabolism. Proteins placed by automatic annotation (unreviewed entries).

Sub-pathway: AMP from ADP
Step 1 of 1: adenylate kinase (EC 2.7.4.3). Genes: adk (SAMN02745164_01021, A0A1M4VWC8)
  AMP + ATP = 2 ADP [RHEA:12973]

Sub-pathway: AMP from adenine
Step 1 of 1: adenine phosphoribosyltransferase (EC 2.4.2.7). Genes: apt (SAMN02745164_01531, A0A1M4XWD0)
  AMP + diphosphate = 5-phospho-alpha-D-ribose 1-diphosphate + adenine [RHEA:16609]
